Riboflavin metabolism in unclassified Lachnoclostridium (metagenomic species pangenome msp_1236)
Subsystem of Gut microbiome atlas model msp_1236, a genome-scale metabolic model of unclassified Lachnoclostridium (metagenomic species pangenome msp_1236). It holds 7 reactions.
The model file names no subsystems; reactions are grouped by the subsystem or pathway that their identifiers have in BiGG, VMH, KEGG or MetaCyc, so a group may be only a fragment of its pathway.

1. GTP 7,8-8,9-dihydrolase (pyrophosphate-forming) (rxn00300), EC 3.5.4.25
   3 H2O + GTP → PPi + Formate + H+ + 2,5-Diamino-6-(5'-phosphoribosylamino)-4-pyrimidineone  (cytosol)

2. pyrimidine phosphatase (rxn05039), EC 3.1.3.-
   H2O + 5-Amino-6--5-phosphoribitylaminouracil → Phosphate + H+ + 4--1-D-Ribitylamino-5-aminouracil  (cytosol)

3. 6,7-Dimethyl-8-(1-D-ribityl)lumazine:6,7-dimethyl-8-(1-D-ribityl) (rxn03080), EC 2.5.1.9
   4--1-D-Ribitylamino-5-aminouracil + 3-4-dihydroxy-2-butanone4-phosphate ⇌ 2 H2O + Phosphate + H+ + 6-7-Dimethyl-8--1-D-ribityllumazine  (cytosol)

4. 3,4-Dihydroxy-2-butanone 4-phosphate synthase (rxn05040), EC 4.1.99.12
   D-Ribulose5-phosphate → Formate + H+ + 3-4-dihydroxy-2-butanone4-phosphate  (cytosol)

5. ATP:FMN adenylyltransferase (rxn00122), EC 2.7.7.2
   ATP + FMN → PPi + FAD  (cytosol)

6. Riboflavin-5-phosphate phosphohydrolase (acid optimum) (rxn00391), EC 3.1.3.2
   H2O + FMN → Phosphate + H+ + Riboflavin  (cytosol)

7. ATP:riboflavin 5'-phosphotransferase (rxn00392), EC 2.7.1.26
   ATP + Riboflavin → ADP + FMN  (cytosol)